A KEGG organism pathway
Organism: Rickettsia parkeri (Prokaryotes > Bacteria > Alphaproteobacteria > Rickettsia)
Projected from a reference pathway through KEGG orthologs, so not all of it need apply to this organism.

Genes
- MC1_06210: DNA polymerase III subunit epsilon [K02342; EC 2.7.7.7]
- dnaE (MC1_06690): DNA polymerase III subunit alpha [K02337; EC 2.7.7.7]
- MC1_07370: DNA polymerase III subunits gamma and tau [K02343; EC 2.7.7.7]
- MC1_01190: DNA polymerase III subunit delta' [K02341; EC 2.7.7.7]
- holA (MC1_01350): DNA polymerase III subunit delta [K02340; EC 2.7.7.7]
- MC1_07450: DNA polymerase III subunit chi [K02339; EC 2.7.7.7]
- MC1_03290: DNA polymerase III subunit beta [K02338; EC 2.7.7.7]
- MC1_04520: replicative DNA helicase [K02314; EC 5.6.2.3]
- dnaG (MC1_07340): DNA primase [K02316; EC 2.7.7.101]
- MC1_07150: single-stranded DNA-binding protein [K03111]
- rnhA (MC1_06190): ribonuclease H [K03469; EC 3.1.26.4]
- rnhB (MC1_01495): ribonuclease HII [K03470; EC 3.1.26.4]
- ligA (MC1_06125): NAD-dependent DNA ligase LigA [K01972; EC 6.5.1.2]

This pathway is DNA replication - Rickettsia parkeri.
KEGG pathway rpp03030
Class: Genetic Information Processing > Replication and repair
